Organism: Glycine max
Source: MapMan bin assignment (MapMan store resource 533)

Genes assigned to this bin (3):
- glyma.01g003300
- glyma.18g129400
- LOC100784450 (protein EFFECTOR OF TRANSCRIPTION 2)

MapMan bin: RNA biosynthesis > transcriptional regulation > transcription factor (HRT)
Identifier: 15.5.39
Parent bin: RNA biosynthesis > transcriptional regulation
